Pathway: beta-Lactam resistance - Zymobacter palmae
KEGG pathway zpl01501
Organism: Zymobacter palmae (Prokaryotes > Bacteria > other Gammaproteobacteria > Zymobacter)
Projected from a reference pathway through KEGG orthologs, so not all of it need apply to this organism.
Class: Human Diseases > Drug resistance: antimicrobial

The beta-lactam antibiotics are the most widely used group of antibiotics, which exert their effect by interfering with the structural crosslinking of peptidoglycans in bacterial cell walls. Over the past decades, a rapid increase in the number of beta-lactam-resistant clinical isolates is observed. Bacterial resistance to beta-lactam antibiotics can be achieved by any of the following strategies: producing inactivating enzymes called beta-lactamases, altering the beta-lactam targets of penicillin-binding proteins (PBPs), reducing transport of beta-lactams into the periplasmic space via changes in porins, and using the mechanisms for exclusion of beta-lactams by way of efflux pumps. Resistance may result from intrinsic properties of organisms, through gene mutations, and through plasmid- and transposon-specified genes.

Interactions and regulation (reference wiring, genes placed by orthology)
- beta-Lactam antibiotics inhibits ZBT109_0778 [mrcA], ZBT109_1420 [mrdA], ZBT109_0897 [ftsI] and the complex of ZBT109_0603 [acrB]/ZBT109_1881 [acrB] + ZBT109_0602 [acrA]/ZBT109_1882 [acrA] + ZBT109_2036 [tolC]/ZBT109_0598 [oprM].
- beta-Lactam antibiotics indirectly activates ZBT109_1886 [ampG] and ZBT109_0466 [oppA] group (ZBT109_0466 [oppA], ZBT109_0467 [oppA], ZBT109_0470 [oppA], ZBT109_0471 [oppA], ZBT109_0465 [oppB], ZBT109_0464 [oppC], ZBT109_0463 [oppF]).
- ZBT109_1883 [nalD] represses expression of ZBT109_0602 [acrA]/ZBT109_1882 [acrA], ZBT109_0603 [acrB]/ZBT109_1881 [acrB] and ZBT109_0598 [oprM].

Genes
- ZBT109_1886: permeases of the major facilitator [K08218]
- ZBT109_0466: ABC-type oligopeptide transport system [K15580]
- ZBT109_0467: ABC-type oligopeptide transport system [K15580]
- ZBT109_0470: ABC-type oligopeptide transport system [K15580]
- ZBT109_0471: ABC-type oligopeptide transport system [K15580]
- ZBT109_0465: ABC-type dipeptide/oligopeptide/nickel transport [K15581]
- ZBT109_0464: ABC-type dipeptide/oligopeptide/nickel transport [K15582]
- ZBT109_0463: ABC-type uncharacterized transport system [K10823]
- ZBT109_1883: transcriptional regulator [K18135]
- ZBT109_0602: membrane-fusion protein [K03585]
- ZBT109_1882: Membrane-fusion protein [K03585]
- ZBT109_0603: cation/multidrug efflux pump [K18138]
- ZBT109_1881: cation/multidrug efflux pump [K18138]
- ZBT109_0598: outer membrane protein [K18139]
- ZBT109_2036: type I secretion outer membrane protein, TolC [K12340]
- ZBT109_0778: membranecarboxypeptidase/penicillin-binding [K05366; EC 2.4.99.28, 3.4.16.4]
- ZBT109_1420: cell division protein FtsI/penicillin-binding [K05515; EC 3.4.16.4]
- ZBT109_0897: peptidoglycan glycosyltransferase [K03587; EC 3.4.16.4]
